MapMan bin: External stimuli response > symbiont > symbiosis signalling pathway > transcription factor (ERN1)
Species: Tripterygium wilfordii
Database: MapMan bin assignment (PLAZA 5.0)
Identifier: 26.10.1.7
Parent bin: External stimuli response > symbiont > symbiosis signalling pathway

Genes assigned to this bin (9):
- TWI14G0022
- TWI15G1045
- TWI34G0671
- TWI34G0880
- TWI34G1937
- TWI59G0587
- TWI60G0001
- TWI60G0008
- TWI60G1502
